EMBL GEMs Actinopolyspora mortivallis DSM 44261 HS 1: Membrane Metabolism
Organism: Actinopolyspora mortivallis DSM 44261 HS 1
12 reactions and 4 genes.
The model file names no subsystems; reactions are grouped by the subsystem or pathway that their identifiers have in BiGG, VMH, KEGG or MetaCyc, so a group may be only a fragment of its pathway.

1. FASm220
   3 H+ + (S)-Methylmalonyl-CoA + 2 NADPH + Arachidic acid -> CO2 + CoA + H2O + 2 NADP+ + Methyl behenic acid  (cytosol)
   Genes: WP_019853888.1

2. FASm240
   3 H+ + (S)-Methylmalonyl-CoA + 2 NADPH + Methyl behenic acid -> CO2 + CoA + H2O + 2 NADP+ + Dimethyl lignoceric acid  (cytosol)
   Genes: WP_019853888.1

3. FASm260
   3 H+ + (S)-Methylmalonyl-CoA + 2 NADPH + Dimethyl lignoceric acid -> CO2 + CoA + H2O + 2 NADP+ + Tri-methyl hexacosanoate  (cytosol)
   Genes: WP_019853888.1

4. FASm280
   3 H+ + (S)-Methylmalonyl-CoA + 2 NADPH + Tri-methyl hexacosanoate -> CO2 + CoA + H2O + 2 NADP+ + Tetra-methyl octacosanoate  (cytosol)
   Genes: WP_019853888.1

5. PDIMAS
   2 H+ + 2 Tetra-methyl octacosanoate + Phthiocerol A -> 2 H2O + Phthiocerol dimycocerosate A (Mtb)  (cytosol)

6. ARACHTA
   Acyl carrier protein + Arachidyl coenzyme A <-> CoA + Eicosanoyl-ACP (n-C20:0)  (cytosol)

7. PREPTHS
   14 H+ + 2 Malonyl-CoA + 2 (S)-Methylmalonyl-CoA + 10 NADPH + Eicosanoyl-ACP (n-C20:0) -> 2 CO2 + 4 CoA + 5 H2O + 10 NADP+ + Phthiocerol precursor bound ACP  (cytosol)
   Genes: WP_019853888.1 and WP_019854526.1 and WP_026449059.1

8. PREPHACPH
   H2O + Phthiocerol precursor bound ACP -> Acyl carrier protein + H+ + Phthiocerol precursor  (cytosol)

9. PREPTTA
   Acyl carrier protein + Phthiocerol precursor bound coenzyme A <-> CoA + Phthiocerol precursor bound ACP  (cytosol)

10. FACOALPREPH
   ATP + CoA + Phthiocerol precursor -> AMP + Diphosphate + Phthiocerol precursor bound coenzyme A  (cytosol)
   Genes: WP_026449055.1

11. PHTHDLS
   H+ + Phthiocerol precursor -> CO2 + Phthiodolone  (cytosol)

12. PHTHS
   S-Adenosyl-L-methionine + NADPH + Phthiodolone -> S-Adenosyl-L-homocysteine + NADP+ + Phthiocerol A  (cytosol)

Genes: WP_026449055.1, WP_019853888.1, WP_019854526.1, WP_026449059.1